Organism: Caulobacter mirabilis. Proteins placed by automatic annotation (unreviewed entries).

Sub-pathway: (S)-malate from isocitrate
Step 2 of 2: malate synthase (EC 2.3.3.9). Genes: CSW64_13365 (A0A2D2AZ91)
  glyoxylate + acetyl-CoA + H2O = (S)-malate + CoA + H(+) [RHEA:18181]

Pathway: glyoxylate cycle (carbohydrate metabolism) in Caulobacter mirabilis.
